Organism: Magnolia biondii
Source: MapMan bin assignment (PLAZA 5.0)

Squalene synthase (3):
MBI16_g26593_MAGBIO, MBI14_g10725_MAGBIO, MBI16_g09355_MAGBIO

Squalene epoxidase (2):
MBI16_g09818_MAGBIO, MBI16_g35727_MAGBIO

Synthase (1):
MBI13_g33566_MAGBIO

MapMan bin: Secondary metabolism > terpenoids > cycloartenol biosynthesis
Identifier: 9.1.5
Parent bin: Secondary metabolism > terpenoids
Child terms with annotated genes: Secondary metabolism > terpenoids > cycloartenol biosynthesis > squalene synthase (3); Secondary metabolism > terpenoids > cycloartenol biosynthesis > squalene epoxidase (2); Secondary metabolism > terpenoids > cycloartenol biosynthesis > cycloartenol synthase (1)
